Nocardiopsis sp. MT53

Carbohydrate-active enzymes of this genome, by CAZy family (locus or protein name [GenBank protein]).
Taxonomy ID: 2865672
Lineage: cellular organisms; Bacteria; Bacillati; Actinomycetota; Actinomycetes; Streptosporangiales; Nocardiopsidaceae; Nocardiopsis; unclassified Nocardiopsis
Glycoside Hydrolases (GH) in 68 proteins; GlycosylTransferases (GT) in 60 proteins; Polysaccharide Lyases (PL) in 4 proteins; Carbohydrate Esterases (CE) in 9 proteins; Auxiliary Activitys (AA) in 4 proteins; Carbohydrate-Binding Modules (CBM) in 26 proteins

GH1 (3): K1J57_21995 [QYX35397.1]; K1J57_18520 [QYX34790.1]; K1J57_00755 [QYX37275.1]
GH2 (1): K1J57_08840 [QYX38688.1]
GH3 (6): K1J57_04475 [QYX37926.1]; K1J57_01440 [QYX37394.1]; K1J57_26550 [QYX36180.1]; K1J57_16715 [QYX34497.1]; K1J57_09570 [QYX38815.1]; K1J57_15285 [QYX39798.1]
GH3+CBM6 (1): K1J57_11875 [QYX39218.1]
GH5 (2): K1J57_31280 [QYX37004.1]; K1J57_10640 [QYX38999.1]
GH5+CBM2 (2): K1J57_23190 [QYX35608.1]; K1J57_12200 [QYX39273.1]
GH6 (1): K1J57_03590 [QYX37772.1]
GH6+CBM2 (1): K1J57_13030 [QYX39415.1]
GH10 (1): K1J57_25870 [QYX40487.1]
GH10+CBM2 (1): K1J57_12195 [QYX39272.1]
GH13 (5): K1J57_03670 [QYX37786.1]; K1J57_30545 [QYX36877.1]; K1J57_01260 [QYX37362.1]; K1J57_20135 [QYX35071.1]; K1J57_26160 (TreY) [QYX36114.1]
GH13+CBM20 (1): K1J57_18720 [QYX34828.1]
GH15 (3): K1J57_30975 [QYX36946.1]; K1J57_10610 (fragment) [QYX38993.1]; K1J57_07880 [QYX38520.1]
GH16+CBM13 (1): K1J57_29930 [QYX36775.1]
GH18 (1): K1J57_00965 [QYX37311.1]
GH18+CBM5 (2): K1J57_15090 [QYX39760.1]; K1J57_15085 [QYX39759.1]
GH20 (1): K1J57_01765 [QYX37453.1]
GH23 (1): K1J57_32375 [QYX40698.1]
GH26 (1): K1J57_14115 [QYX40225.1]
GH29 (1): K1J57_22815 [QYX35540.1]
GH31 (1): K1J57_11825 [QYX39209.1]
GH36 (1): K1J57_06340 [QYX38260.1]
GH38 (1): K1J57_12825 [QYX39379.1]
GH42 (1): K1J57_11835 [QYX39211.1]
GH43+CBM91 (1): K1J57_24090 [QYX40440.1]
GH64 (1): K1J57_06500 [QYX38290.1]
GH65 (1): K1J57_28820 [QYX36586.1]
GH74+CBM2 (1): K1J57_11845 [QYX39213.1]
GH77 (1): K1J57_17305 (MalQ) [QYX34595.1]
GH78 (1): K1J57_20325 [QYX35103.1]
GH81 (1): K1J57_17960 [QYX34701.1]
GH95 (1): K1J57_11840 [QYX39212.1]
GH114 (1): K1J57_31410 [QYX37026.1]
GH178 (1): K1J57_02885 [QYX37646.1]
GH184 (1): K1J57_14455 [QYX39653.1]
GHnc (8): K1J57_04325 [QYX37897.1]; K1J57_17020 [QYX34549.1]; K1J57_28630 [QYX40534.1]; K1J57_07385 (fragment) [QYX40075.1]; K1J57_13915 [QYX39563.1]; K1J57_13245 [QYX39452.1]; K1J57_11535 [QYX39157.1]; K1J57_13860 [QYX39554.1]
GT1 (5): K1J57_28030 [QYX36447.1]; K1J57_27980 [QYX36438.1]; K1J57_22810 [QYX35539.1]; K1J57_14145 (fragment) [QYX39598.1]; K1J57_06615 [QYX38310.1]
GT1+GT2 (1): K1J57_14140 (fragment) [QYX39597.1]
GT2 (17): K1J57_01035 [QYX37324.1]; K1J57_01650 [QYX37434.1]; K1J57_01630 [QYX37430.1]; K1J57_22310 [QYX35455.1]; K1J57_21095 [QYX35239.1]; K1J57_04065 [QYX37849.1]; K1J57_04070 [QYX40023.1]; K1J57_27235 [QYX40513.1]; K1J57_15050 [QYX39752.1]; K1J57_06790 [QYX38339.1]; K1J57_09605 [QYX40117.1]; K1J57_26170 [QYX40494.1]; K1J57_05340 [QYX38084.1]; K1J57_14580 [QYX39674.1]; K1J57_10735 [QYX39015.1]; K1J57_14635 [QYX40236.1]; K1J57_28875 [QYX40542.1]
GT4 (16): K1J57_19550 [QYX34969.1]; K1J57_01755 [QYX37451.1]; K1J57_05075 [QYX38034.1]; K1J57_27220 [QYX36301.1]; K1J57_05025 [QYX38025.1]; K1J57_26340 [QYX36143.1]; K1J57_02875 [QYX37645.1]; K1J57_18905 [QYX34861.1]; K1J57_02190 [QYX37525.1]; K1J57_14660 [QYX40237.1]; K1J57_01735 [QYX39976.1]; K1J57_12430 (MshA) [QYX39312.1]; K1J57_15450 [QYX39828.1]; K1J57_15055 [QYX39753.1]; K1J57_14675 [QYX40238.1]; K1J57_00690 [QYX39954.1]
GT9 (1): K1J57_27230 [QYX36303.1]
GT20 (1): K1J57_12960 [QYX39404.1]
GT28 (1): K1J57_00360 (MurG) [QYX37209.1]
GT39 (1): K1J57_13710 [QYX39530.1]
GT51 (4): K1J57_03665 [QYX37785.1]; K1J57_02890 [QYX40000.1]; K1J57_08950 [QYX40106.1]; K1J57_09810 [QYX38853.1]
GT81 (1): K1J57_31640 [QYX37066.1]
GT119 (3): K1J57_00365 (FtsW) [QYX37210.1]; K1J57_17465 (RodA) [QYX34622.1]; K1J57_09545 [QYX38812.1]
GTnc (8): K1J57_04075 [QYX37850.1]; K1J57_04080 (fragment) [QYX37851.1]; K1J57_01655 [QYX37435.1]; K1J57_27225 [QYX36302.1]; K1J57_04095 [QYX37854.1]; K1J57_01635 [QYX37431.1]; K1J57_15120 [QYX39766.1]; K1J57_14650 [QYX39687.1]
PL1 (2): K1J57_02215 [QYX37530.1]; K1J57_05960 [QYX38197.1]
PL1+PL9 (1): K1J57_30850 [QYX40602.1]
CE1 (1): K1J57_09405 [QYX38789.1]
CE4 (4): K1J57_00795 [QYX37281.1]; K1J57_24115 [QYX35761.1]; K1J57_24110 [QYX40441.1]; K1J57_00790 [QYX39960.1]
CE9 (1): K1J57_15420 (NagA) [QYX39823.1]
CE14 (2): K1J57_04655 (McA) [QYX37958.1]; K1J57_14420 (MshB) [QYX39646.1]
AA10 (3): K1J57_30045 [QYX36796.1]; K1J57_16550 [QYX34473.1]; K1J57_09740 [QYX40123.1]
AA10+CBM2 (1): K1J57_12205 [QYX40167.1]
CBM2 (1): K1J57_03895 [QYX37825.1]
CBM2+CE3 (1): K1J57_31415 [QYX37027.1]
CBM2+GH18 (2): K1J57_03065 [QYX37674.1]; K1J57_03060 [QYX37673.1]
CBM2+GH48 (1): K1J57_12190 [QYX39271.1]
CBM2+GH6 (1): K1J57_12185 [QYX39270.1]
CBM4+GH9+CBM2 (1): K1J57_07855 [QYX38515.1]
CBM5 (1): K1J57_09355 [QYX38779.1]
CBM5+GH19 (1): K1J57_23960 [QYX35738.1]
CBM13 (1): K1J57_19880 [QYX35025.1]
CBM48+GH13 (3): K1J57_20735 (GlgX) [QYX35172.1]; K1J57_03685 (GlgB) [QYX40012.1]; K1J57_26150 (TreZ) [QYX40493.1]